# Arginine and proline metabolism - Lentilactobacillus terminaliae
KEGG pathway ltm00330
Organism: Lentilactobacillus terminaliae (Prokaryotes > Bacteria > Bacilli > Lentilactobacillus)
Projected from a reference pathway through KEGG orthologs, so not all of it need apply to this organism.
Only part of this genome's gene assignments is listed here.
Class: Metabolism > Amino acid metabolism

[Proline biosynthesis, glutamate => proline (module M00015, complete in this genome)]
(1) L-Glutamate => L-Glutamyl 5-phosphate. ATP + L-Glutamate <=> ADP + L-Glutamyl 5-phosphate (R00239, EC 2.7.2.11). Catalysed by glutamate 5-kinase: proB (O0236_001510).
(2) L-Glutamyl 5-phosphate => L-Glutamate 5-semialdehyde. Reaction R03313.
(3) L-Glutamate 5-semialdehyde <=> (S)-1-Pyrroline-5-carboxylate. L-Glutamate 5-semialdehyde <=> (S)-1-Pyrroline-5-carboxylate + H2O (R03314). Non-enzymatic.
(4) (S)-1-Pyrroline-5-carboxylate <=> L-Proline. L-Proline + NADP+ <=> (S)-1-Pyrroline-5-carboxylate + NADPH + H+ (R01251, EC 1.5.1.2). Catalysed by pyrroline-5-carboxylate reductase: proC (O0236_003535).

[Further reactions]
(S)-1-Pyrroline-5-carboxylate <=> L-Proline. L-Proline + NAD+ <=> (S)-1-Pyrroline-5-carboxylate + NADH + H+ (R01248, EC 1.5.1.2). Catalysed by pyrroline-5-carboxylate reductase: proC.
Agmatine => N-Carbamoylputrescine. Agmatine + H2O <=> N-Carbamoylputrescine + Ammonia (R01416, EC 3.5.3.12). Catalysed by agmatine deiminase: aguA (O0236_001180), aguA (O0236_001190).
Creatinine => N-Methylhydantoin. Creatinine + H2O <=> N-Methylhydantoin + Ammonia (R02922, EC 3.5.4.21). Catalysed by cytosine/creatinine deaminase: codA (O0236_001395).
L-1-Pyrroline-3-hydroxy-5-carboxylate => Hydroxyproline. Hydroxyproline + NAD+ <=> L-1-Pyrroline-3-hydroxy-5-carboxylate + NADH + H+ (R03291, EC 1.5.1.2). Catalysed by pyrroline-5-carboxylate reductase: proC.
L-1-Pyrroline-3-hydroxy-5-carboxylate => Hydroxyproline. Hydroxyproline + NADP+ <=> L-1-Pyrroline-3-hydroxy-5-carboxylate + NADPH + H+ (R03293, EC 1.5.1.2). Catalysed by pyrroline-5-carboxylate reductase: proC.
Peptide => L-Proline. Peptide + H2O <=> L-Proline + Peptide (R00135, EC 3.4.11.5). Catalysed by proline iminopeptidase: O0236_002080.

[Modules complete in this genome]
Proline biosynthesis, glutamate => proline (M00015)
